# Bacterial secretion system - Gordonia bronchialis
KEGG pathway gbr03070
Organism: Gordonia bronchialis (Prokaryotes > Bacteria > Actinomycetota > Gordonia)
The steps and any description are KEGG's general ones. This genome's genes are matched to them by orthology.
Class: Environmental Information Processing > Membrane transport

Gram-negative bacteria secrete a wide range of proteins whose functions include biogenesis of organelles, such as pilli and flagella, nutrient acquisition, virulence, and efflux of drugs and other toxins. Six distinct secretion systems have been shown to mediate protein export through the inner and outer membranes of Gram-negative bacteria. These pathways are highly conserved throughout the Gram-negative bacterial species. In Gram-positive bacteria, secreted proteins are commonly translocated across the single membrane by the Sec pathway or the two-arginine (Tat) pathway.

Genes:
  Gbro_2304: protein-export membrane protein SecD [K03072]
  Gbro_2305: protein-export membrane protein SecF [K03074]
  Gbro_1110: preprotein translocase, SecE subunit [K03073]
  Gbro_2366: preprotein translocase, SecG subunit [K03075]
  Gbro_3686: preprotein translocase, SecY subunit [K03076]
  Gbro_2303: preprotein translocase, YajC subunit [K03210]
  Gbro_4861: membrane protein insertase, YidC/Oxa1 family [K03217]
  Gbro_2778: SecA DEAD domain protein [K03070; EC 7.4.2.8]
  Gbro_3628: preprotein translocase, SecA subunit [K03070; EC 7.4.2.8]
  Gbro_2077: signal recognition particle-docking protein FtsY [K03110]
  Gbro_2081: signal recognition particle protein [K03106; EC 3.6.5.4]
  Gbro_2468: twin-arginine translocation protein, TatA/E family subunit [K03116]
  Gbro_1860: twin-arginine translocation protein, TatB subunit [K03117]
  Gbro_2469: Sec-independent protein translocase, TatC subunit [K03118]
